Cell wall organisation > sporopollenin > exine wall formation > exine patterning factor (DEX1)
Trifolium pratense, MapMan bin assignment (PLAZA 5.0)

Identifier: 21.8.3.1
Parent bin: Cell wall organisation > sporopollenin > exine wall formation

Genes assigned to this bin (2):
- TPR.G5272
- TPR.G6686
